Organism: Solanum tuberosum
Source: MapMan bin assignment (Mercator4 v7, UniTato)

Transcription factor *(ERN1) (7):
Soltu.DM.01G001090, Soltu.DM.01G032490, Soltu.DM.02G009420, Soltu.DM.03G028470, Soltu.DM.03G034330, Soltu.DM.10G026740, Soltu.DM.10G029500

6 (3):
Soltu.DM.03G037200, Soltu.DM.11G010930, Soltu.DM.12G009100

8 (6):
Soltu.DM.01G051840, Soltu.DM.04G037680, Soltu.DM.08G004830, Soltu.DM.08G005330, Soltu.DM.08G029670, Soltu.DM.11G017610

2 (3):
Soltu.DM.02G008870, Soltu.DM.09G025630, Soltu.DM.09G025640

1 (1):
Soltu.DM.02G029910

CCaMK-IPD3 kinase complex (2):
Soltu.DM.01G035990 Soltu.DM.08G021210

4 (2):
Soltu.DM.03G008730 Soltu.DM.10G011070

Regulatory E3 ubiquitin ligase *(CERBERUS/LIN) (2):
Soltu.DM.07G007810, Soltu.DM.04G024320

Symbiosis factor *(VAPYRIN) (1):
Soltu.DM.10G025850

11 (2):
Soltu.DM.03G028020 Soltu.DM.11G024740

MapMan bin: External stimuli response > symbiont > common symbiotic signalling pathway (CSSP)
Identifier: 26.10.1
Parent bin: External stimuli response > symbiont
Child terms with annotated genes: External stimuli response > symbiont > common symbiotic signalling pathway (CSSP) > transcription factor *(ERN1) (7); 26 > 10 > 1 > 6 (3); 26 > 10 > 1 > 8 (6); 26 > 10 > 1 > 2 (3); 26 > 10 > 1 > 1 (1); External stimuli response > symbiont > common symbiotic signalling pathway (CSSP) > CCaMK-IPD3 kinase complex (2); 26 > 10 > 1 > 4 (2); External stimuli response > symbiont > common symbiotic signalling pathway (CSSP) > regulatory E3 ubiquitin ligase *(CERBERUS/LIN) (2); External stimuli response > symbiont > common symbiotic signalling pathway (CSSP) > symbiosis factor *(VAPYRIN) (1); 26 > 10 > 1 > 11 (2)
